Organism: Lentibacillus cibarius. Proteins placed by automatic annotation (unreviewed entries).

Member: pyridoxal 5'-phosphate synthase (glutamine hydrolyzing) (EC 4.3.3.6). Genes: pdxS (FH966_04640, A0A549YGQ0)
  aldehydo-D-ribose 5-phosphate + D-glyceraldehyde 3-phosphate + L-glutamine = pyridoxal 5'-phosphate + L-glutamate + phosphate + 3 H2O + H(+) [RHEA:31507]
Member: pyridoxal 5'-phosphate synthase (glutamine hydrolyzing) (EC 4.3.3.6); glutaminase (EC 3.5.1.2). Genes: pdxT (FH966_04645, A0A549YGQ5)
  aldehydo-D-ribose 5-phosphate + D-glyceraldehyde 3-phosphate + L-glutamine = pyridoxal 5'-phosphate + L-glutamate + phosphate + 3 H2O + H(+) [RHEA:31507]
  L-glutamine + H2O = L-glutamate + NH4(+) [RHEA:15889]

Pathway: pyridoxal 5'-phosphate biosynthesis (cofactor biosynthesis) in Lentibacillus cibarius.
